Coenzyme metabolism > iron-sulfur cluster assembly machinery > plastidial SUF system > transfer phase
Prasinoderma coloniale, MapMan bin assignment (PLAZA 5.0)

Identifier: 7.11.1.2
Parent bin: Coenzyme metabolism > iron-sulfur cluster assembly machinery > plastidial SUF system
Child terms with annotated genes: Coenzyme metabolism > iron-sulfur cluster assembly machinery > plastidial SUF system > transfer phase > scaffold protein (NFU1/2/3) (2); Coenzyme metabolism > iron-sulfur cluster assembly machinery > plastidial SUF system > transfer phase > scaffold protein (HCF101) (1); Coenzyme metabolism > iron-sulfur cluster assembly machinery > plastidial SUF system > transfer phase > redox-dependent regulator (BolA4) (1); Coenzyme metabolism > iron-sulfur cluster assembly machinery > plastidial SUF system > transfer phase > redox-dependent regulator (BolA2) (1)

Coenzyme metabolism > iron-sulfur cluster assembly machinery > plastidial SUF system > transfer phase > scaffold protein (NFU1/2/3) (2):
PRCOL_00002783, PRCOL_00005187

Coenzyme metabolism > iron-sulfur cluster assembly machinery > plastidial SUF system > transfer phase > scaffold protein (HCF101) (1):
PRCOL_00006186

Coenzyme metabolism > iron-sulfur cluster assembly machinery > plastidial SUF system > transfer phase > redox-dependent regulator (BolA4) (1):
- PRCOL_00004611

Coenzyme metabolism > iron-sulfur cluster assembly machinery > plastidial SUF system > transfer phase > redox-dependent regulator (BolA2) (1):
- PRCOL_00000501
